Pentose phosphate pathway in Himantopus himantopus

Class: Carbohydrate degradation. Proteins placed by automatic annotation (unreviewed entries).

Sub-pathway: D-glyceraldehyde 3-phosphate and beta-D-fructose 6-phosphate from D-ribose 5-phosphate and D-xylulose 5-phosphate (non-oxidative stage)
Step 2 of 3: transaldolase (EC 2.2.1.2). Genes: Taldo1 (HIMHIM_R05165, A0A7L1LNX6)
  D-sedoheptulose 7-phosphate + D-glyceraldehyde 3-phosphate = D-erythrose 4-phosphate + beta-D-fructose 6-phosphate [RHEA:17053]

Sub-pathway: D-ribulose 5-phosphate from D-glucose 6-phosphate (oxidative stage)
Step 2 of 3: 6-phosphogluconolactonase (EC 3.1.1.31). Genes: Pgls (HIMHIM_R03798, A0A7L1L5I9)
  6-phospho-D-glucono-1,5-lactone + H2O = 6-phospho-D-gluconate + H(+) [RHEA:12556]
Step 2 of 3: 6-phosphogluconolactonase (EC 3.1.1.31); glucose-6-phosphate dehydrogenase (NADP(+)) (EC 1.1.1.49); glucose-6-phosphate dehydrogenase [NAD(P)(+)] (EC 1.1.1.363); glucose 1-dehydrogenase [NAD(P)(+)] (EC 1.1.1.47). Genes: H6pd (HIMHIM_R09169, A0A7L1L8X5)
  6-phospho-D-glucono-1,5-lactone + H2O = 6-phospho-D-gluconate + H(+) [RHEA:12556]
  D-glucose 6-phosphate + NADP(+) = 6-phospho-D-glucono-1,5-lactone + NADPH + H(+) [RHEA:15841]
  D-glucose 6-phosphate + NAD(+) = 6-phospho-D-glucono-1,5-lactone + NADH + H(+) [RHEA:38215]
  D-glucose 6-sulfate + NADP(+) = 6-sulfo-D-glucono-1,5-lactone + NADPH + H(+) [RHEA:62080]
  D-galactose 6-phosphate + NADP(+) = 6-phospho-D-galactono-1,5-lactone + NADPH + H(+) [RHEA:62072]
  D-glucosamine 6-phosphate + NADP(+) = 2-amino-2-deoxy-6-phospho-D-glucono-1,5-lactone + NADPH + 2 H(+) [RHEA:62088]
  D-glucose + NAD(+) = D-glucono-1,5-lactone + NADH + H(+) [RHEA:14293]
  D-galactose 6-phosphate + NAD(+) = 6-phospho-D-galactono-1,5-lactone + NADH + H(+) [RHEA:62076]
  2-deoxy-D-glucose 6-phosphate + NADP(+) = 2-deoxy-6-phospho-D-glucono-1,5-lactone + NADPH + H(+) [RHEA:62068]
  2-deoxy-D-glucose 6-phosphate + NAD(+) = 2-deoxy-6-phospho-D-glucono-1,5-lactone + NADH + H(+) [RHEA:62064]
  D-glucose + NADP(+) = D-glucono-1,5-lactone + NADPH + H(+) [RHEA:14405]
Step 3 of 3: phosphogluconate dehydrogenase (NADP(+)-dependent, decarboxylating) (EC 1.1.1.44). Genes: Pgd (HIMHIM_R09175, A0A7L1L6K0)
  6-phospho-D-gluconate + NADP(+) = D-ribulose 5-phosphate + CO2 + NADPH [RHEA:10116]

Not placed at a step:
Other members. Genes: Rpia (HIMHIM_R08879, A0A7L1KW63)
